Clusters of the STRING functional association network
Organism: Microdochium bolleyi
Each line gives the genes, then the name.

A0A136INF8 (Uncharacterized protein); A0A136J5I5 (DHHA2 domain-containing protein); A0A136JED0 (Uncharacterized protein); A0A136JFQ4 (NodB homology domain-containing protein); A0A136JJK1 (Uncharacterized protein) -> Exopolyphosphatase activity, and Lysozyme-like domain superfamily
A0A136IPT5 (Uncharacterized protein); A0A136IPU3 (CRAL-TRIO domain-containing protein); A0A136ISK2 (Uncharacterized protein); A0A136IZ88 (CRAL-TRIO domain-containing protein); A0A136J0R2 (CRAL-TRIO domain-containing protein); A0A136J2S7 (CRAL-TRIO domain-containing protein); A0A136J4U0 (Glycosyl transferase); A0A136J7Q9 (Cral trio domain-containing protein); A0A136JDM7 (CRAL-TRIO domain-containing protein); A0A136JGZ8 (3-oxo-5-alpha-steroid 4-dehydrogenase-domain-containing protein); A0A136JK53 (S5A_REDUCTASE domain-containing protein) -> CRAL/TRIO, N-terminal domain superfamily, and 3-oxo-5-alpha-steroid 4-dehydrogenase activity
A0A136IPU3 (CRAL-TRIO domain-containing protein); A0A136ISK2 (Uncharacterized protein); A0A136IZ88 (CRAL-TRIO domain-containing protein); A0A136J0R2 (CRAL-TRIO domain-containing protein); A0A136J2S7 (CRAL-TRIO domain-containing protein); A0A136JDM7 (CRAL-TRIO domain-containing protein) -> CRAL/TRIO, N-terminal domain superfamily
A0A136ILX2 (Uncharacterized protein); A0A136J5W9 (Uncharacterized protein); A0A136J6T7 (Alpha/Beta hydrolase protein); A0A136J7G8 (Hydrolase, alpha/beta fold family); A0A136JFZ6 (Uncharacterized protein) -> Mixed, incl. Lipid storage, and Acylglycerol lipase activity
A0A136IKH7 (BCS1_N domain-containing protein); A0A136IKU9 (DUF2263 domain-containing protein); A0A136IMB5 (Prohibitin); A0A136IMH3 (P-loop containing nucleoside triphosphate hydrolase protein); A0A136IN53 (DUF2263 domain-containing protein); A0A136INP7 (BCS1 N terminal-domain-containing protein); A0A136IS58 (Uncharacterized protein); A0A136ISI5 (Prohibitin); A0A136ITX3 (SPFH domain/Band 7 family protein); A0A136IUB8 (Tim17/Tim22/Tim23/Pmp24 family-domain-containing protein); A0A136IUT2 (Cytochrome c heme lyase); A0A136IW33 (CHCH domain-containing protein); A0A136IXE5 (Tom37 C-terminal domain-domain-containing protein); A0A136IXE6 (P-loop containing nucleoside triphosphate hydrolase protein); A0A136IXL1 (MICOS complex subunit MIC60); A0A136IY17 (Uncharacterized protein); A0A136IYB2 (P-loop containing nucleoside triphosphate hydrolase protein); A0A136IZB1 (DUF2263 domain-containing protein); A0A136IZK2 (NADH-ubiquinone oxidoreductase subunit); A0A136J0D5 (Sulfhydryl oxidase); A0A136J1F7 (Import receptor); A0A136J250 (MICOS complex subunit MIC12); A0A136J2N1 (Mitochondrial import inner membrane translocase subunit TIM10); A0A136J367 (DNL zinc finger domain-containing protein); A0A136J3C9 (Mitochondrial import inner membrane translocase subunit Tim54); A0A136J3I2 (Mitochondrial chaperone BCS1); A0A136J3N9 (Rhomboid domain-containing protein); A0A136J3S4 (Tim44 domain-containing protein); A0A136J423 (Uncharacterized protein); A0A136J4U7 (Lon protease homolog); A0A136J4Y7 (Mitochondrial outer membrane translocase complex, subunit Tom20 domain); PIM1 (Lon protease homolog, mitochondrial); A0A136J5G5 (Heat shock protein 70 family); A0A136J695 (Peptidase family M41-domain-containing protein); A0A136J6B5 (Tim17/Tim22/Tim23/Pmp24 family-domain-containing protein); A0A136J6P3 (ATP-dependent Clp protease proteolytic subunit); A0A136J700 (TOM7 family-domain-containing protein); A0A136J715 (Mitochondrial import receptor subunit tom-40); A0A136J759 (P-loop containing nucleoside triphosphate hydrolase protein); A0A136J7V8 (P-loop containing nucleoside triphosphate hydrolase protein); A0A136J987 (Reactive mitochondrial oxygen species modulator 1-domain-containing pr); A0A136JB48 (Mitochondrial import inner membrane translocase subunit TIM8); A0A136JBF6 (Mitochondrial import receptor subunit tom22); A0A136JE73 (MICOS complex subunit); A0A136JEN9 (Import inner membrane translocase subunit tim-21); A0A136JFD4 (DUF2263 domain-containing protein); A0A136JGC1 (Mitochondrial import inner membrane translocase subunit TIM50); A0A136JH39 (PHB domain-containing protein); A0A136JHK2 (GrpE protein homolog); A0A136JHM5 (Cytochrome c heme lyase); A0A136JJD5 (Mitochondrial outer membrane protein); A0A136JJI0 (Pam16-domain-containing protein); A0A136JJM7 (Flotillin domain-containing protein); A0A136JJQ0 (Cell division protease ftsH); A0A136JK57 (Tim17/Tim22/Tim23/Pmp24 family-domain-containing protein); A0A136JKB0 (Mitochondrial import inner membrane translocase subunit TIM13); A0A136JKE6 (J domain-containing protein); A0A136JKJ4 (Tim10/DDP family zinc finger protein); A0A136JKK3 (MICOS complex subunit MIC10) -> Protein localization to mitochondrion, and Mitochondrial calcium ion transport
A0A136IKH7 (BCS1_N domain-containing protein); A0A136IKU9 (DUF2263 domain-containing protein); A0A136IMB5 (Prohibitin); A0A136IMH3 (P-loop containing nucleoside triphosphate hydrolase protein); A0A136IN53 (DUF2263 domain-containing protein); A0A136INP7 (BCS1 N terminal-domain-containing protein); A0A136IS58 (Uncharacterized protein); A0A136ISI5 (Prohibitin); A0A136ITX3 (SPFH domain/Band 7 family protein); A0A136IUB8 (Tim17/Tim22/Tim23/Pmp24 family-domain-containing protein); A0A136IW33 (CHCH domain-containing protein); A0A136IXE5 (Tom37 C-terminal domain-domain-containing protein); A0A136IXE6 (P-loop containing nucleoside triphosphate hydrolase protein); A0A136IY17 (Uncharacterized protein); A0A136IYB2 (P-loop containing nucleoside triphosphate hydrolase protein); A0A136IZB1 (DUF2263 domain-containing protein); A0A136IZK2 (NADH-ubiquinone oxidoreductase subunit); A0A136J0D5 (Sulfhydryl oxidase); A0A136J1F7 (Import receptor); A0A136J2N1 (Mitochondrial import inner membrane translocase subunit TIM10); A0A136J367 (DNL zinc finger domain-containing protein); A0A136J3C9 (Mitochondrial import inner membrane translocase subunit Tim54); A0A136J3I2 (Mitochondrial chaperone BCS1); A0A136J3N9 (Rhomboid domain-containing protein); A0A136J3S4 (Tim44 domain-containing protein); A0A136J423 (Uncharacterized protein); A0A136J4U7 (Lon protease homolog); A0A136J4Y7 (Mitochondrial outer membrane translocase complex, subunit Tom20 domain); PIM1 (Lon protease homolog, mitochondrial); A0A136J5G5 (Heat shock protein 70 family); A0A136J695 (Peptidase family M41-domain-containing protein); A0A136J6B5 (Tim17/Tim22/Tim23/Pmp24 family-domain-containing protein); A0A136J6P3 (ATP-dependent Clp protease proteolytic subunit); A0A136J700 (TOM7 family-domain-containing protein); A0A136J715 (Mitochondrial import receptor subunit tom-40); A0A136J7V8 (P-loop containing nucleoside triphosphate hydrolase protein); A0A136J987 (Reactive mitochondrial oxygen species modulator 1-domain-containing pr); A0A136JB48 (Mitochondrial import inner membrane translocase subunit TIM8); A0A136JBF6 (Mitochondrial import receptor subunit tom22); A0A136JEN9 (Import inner membrane translocase subunit tim-21); A0A136JFD4 (DUF2263 domain-containing protein); A0A136JGC1 (Mitochondrial import inner membrane translocase subunit TIM50); A0A136JH39 (PHB domain-containing protein); A0A136JHK2 (GrpE protein homolog); A0A136JJD5 (Mitochondrial outer membrane protein); A0A136JJI0 (Pam16-domain-containing protein); A0A136JJM7 (Flotillin domain-containing protein); A0A136JJQ0 (Cell division protease ftsH); A0A136JK57 (Tim17/Tim22/Tim23/Pmp24 family-domain-containing protein); A0A136JKB0 (Mitochondrial import inner membrane translocase subunit TIM13); A0A136JKE6 (J domain-containing protein); A0A136JKJ4 (Tim10/DDP family zinc finger protein) -> Protein localization to mitochondrion, and Mitochondrial calcium ion transport
A0A136IS58 (Uncharacterized protein); A0A136IUB8 (Tim17/Tim22/Tim23/Pmp24 family-domain-containing protein); A0A136IW33 (CHCH domain-containing protein); A0A136IXE5 (Tom37 C-terminal domain-domain-containing protein); A0A136IZK2 (NADH-ubiquinone oxidoreductase subunit); A0A136J0D5 (Sulfhydryl oxidase); A0A136J1F7 (Import receptor); A0A136J2N1 (Mitochondrial import inner membrane translocase subunit TIM10); A0A136J3C9 (Mitochondrial import inner membrane translocase subunit Tim54); A0A136J3S4 (Tim44 domain-containing protein); A0A136J4Y7 (Mitochondrial outer membrane translocase complex, subunit Tom20 domain); A0A136J5G5 (Heat shock protein 70 family); A0A136J6B5 (Tim17/Tim22/Tim23/Pmp24 family-domain-containing protein); A0A136J700 (TOM7 family-domain-containing protein); A0A136J715 (Mitochondrial import receptor subunit tom-40); A0A136J987 (Reactive mitochondrial oxygen species modulator 1-domain-containing pr); A0A136JB48 (Mitochondrial import inner membrane translocase subunit TIM8); A0A136JBF6 (Mitochondrial import receptor subunit tom22); A0A136JEN9 (Import inner membrane translocase subunit tim-21); A0A136JGC1 (Mitochondrial import inner membrane translocase subunit TIM50); A0A136JHK2 (GrpE protein homolog); A0A136JJD5 (Mitochondrial outer membrane protein); A0A136JJI0 (Pam16-domain-containing protein); A0A136JK57 (Tim17/Tim22/Tim23/Pmp24 family-domain-containing protein); A0A136JKB0 (Mitochondrial import inner membrane translocase subunit TIM13); A0A136JKE6 (J domain-containing protein); A0A136JKJ4 (Tim10/DDP family zinc finger protein) -> Protein import into mitochondrial matrix, and Tim10-like
A0A136IUB8 (Tim17/Tim22/Tim23/Pmp24 family-domain-containing protein); A0A136IW33 (CHCH domain-containing protein); A0A136IZK2 (NADH-ubiquinone oxidoreductase subunit); A0A136J0D5 (Sulfhydryl oxidase); A0A136J2N1 (Mitochondrial import inner membrane translocase subunit TIM10); A0A136J3C9 (Mitochondrial import inner membrane translocase subunit Tim54); A0A136J3S4 (Tim44 domain-containing protein); A0A136J5G5 (Heat shock protein 70 family); A0A136J6B5 (Tim17/Tim22/Tim23/Pmp24 family-domain-containing protein); A0A136J987 (Reactive mitochondrial oxygen species modulator 1-domain-containing pr); A0A136JB48 (Mitochondrial import inner membrane translocase subunit TIM8); A0A136JEN9 (Import inner membrane translocase subunit tim-21); A0A136JGC1 (Mitochondrial import inner membrane translocase subunit TIM50); A0A136JHK2 (GrpE protein homolog); A0A136JJI0 (Pam16-domain-containing protein); A0A136JK57 (Tim17/Tim22/Tim23/Pmp24 family-domain-containing protein); A0A136JKB0 (Mitochondrial import inner membrane translocase subunit TIM13); A0A136JKE6 (J domain-containing protein); A0A136JKJ4 (Tim10/DDP family zinc finger protein) -> TIM23 mitochondrial import inner membrane translocase complex, and Tim10-like
A0A136IUB8 (Tim17/Tim22/Tim23/Pmp24 family-domain-containing protein); A0A136IZK2 (NADH-ubiquinone oxidoreductase subunit); A0A136J3S4 (Tim44 domain-containing protein); A0A136J5G5 (Heat shock protein 70 family); A0A136J987 (Reactive mitochondrial oxygen species modulator 1-domain-containing pr); A0A136JEN9 (Import inner membrane translocase subunit tim-21); A0A136JGC1 (Mitochondrial import inner membrane translocase subunit TIM50); A0A136JHK2 (GrpE protein homolog); A0A136JJI0 (Pam16-domain-containing protein); A0A136JK57 (Tim17/Tim22/Tim23/Pmp24 family-domain-containing protein); A0A136JKE6 (J domain-containing protein) -> TIM23 mitochondrial import inner membrane translocase complex
A0A136IUB8 (Tim17/Tim22/Tim23/Pmp24 family-domain-containing protein); A0A136JEN9 (Import inner membrane translocase subunit tim-21); A0A136JGC1 (Mitochondrial import inner membrane translocase subunit TIM50); A0A136JJI0 (Pam16-domain-containing protein); A0A136JK57 (Tim17/Tim22/Tim23/Pmp24 family-domain-containing protein); A0A136JKE6 (J domain-containing protein) -> TIM23 mitochondrial import inner membrane translocase complex
A0A136IIS0 (Zn(2)-C6 fungal-type domain-containing protein); A0A136IYW3 (Uncharacterized protein); A0A136J2A6 (Uncharacterized protein); MDM12 (Mitochondrial distribution and morphology protein 12); A0A136JCA3 (Peroxisomal membrane protein Pex17) -> Mixed, incl. Lipid transport, and Arylamine N-acetyltransferase activity
A0A136J2N1 (Mitochondrial import inner membrane translocase subunit TIM10); A0A136J3C9 (Mitochondrial import inner membrane translocase subunit Tim54); A0A136J6B5 (Tim17/Tim22/Tim23/Pmp24 family-domain-containing protein); A0A136JB48 (Mitochondrial import inner membrane translocase subunit TIM8); A0A136JKB0 (Mitochondrial import inner membrane translocase subunit TIM13); A0A136JKJ4 (Tim10/DDP family zinc finger protein) -> Tim10-like, and TIM22 mitochondrial import inner membrane insertion complex
A0A136J1F7 (Import receptor); A0A136J4Y7 (Mitochondrial outer membrane translocase complex, subunit Tom20 domain); A0A136J700 (TOM7 family-domain-containing protein); A0A136J715 (Mitochondrial import receptor subunit tom-40); A0A136JBF6 (Mitochondrial import receptor subunit tom22) -> Mitochondrial outer membrane translocase complex
A0A136IKH7 (BCS1_N domain-containing protein); A0A136IKU9 (DUF2263 domain-containing protein); A0A136IMB5 (Prohibitin); A0A136IMH3 (P-loop containing nucleoside triphosphate hydrolase protein); A0A136IN53 (DUF2263 domain-containing protein); A0A136INP7 (BCS1 N terminal-domain-containing protein); A0A136ISI5 (Prohibitin); A0A136ITX3 (SPFH domain/Band 7 family protein); A0A136IXE6 (P-loop containing nucleoside triphosphate hydrolase protein); A0A136IY17 (Uncharacterized protein); A0A136IYB2 (P-loop containing nucleoside triphosphate hydrolase protein); A0A136IZB1 (DUF2263 domain-containing protein); A0A136J3N9 (Rhomboid domain-containing protein); A0A136J423 (Uncharacterized protein); A0A136J4U7 (Lon protease homolog); PIM1 (Lon protease homolog, mitochondrial); A0A136J695 (Peptidase family M41-domain-containing protein); A0A136J6P3 (ATP-dependent Clp protease proteolytic subunit); A0A136J7V8 (P-loop containing nucleoside triphosphate hydrolase protein); A0A136JH39 (PHB domain-containing protein); A0A136JJM7 (Flotillin domain-containing protein); A0A136JJQ0 (Cell division protease ftsH) -> Mitochondrial calcium ion transport, and Respiratory chain complex III assembly
A0A136IKH7 (BCS1_N domain-containing protein); A0A136IMB5 (Prohibitin); A0A136ISI5 (Prohibitin); A0A136ITX3 (SPFH domain/Band 7 family protein); A0A136IXE6 (P-loop containing nucleoside triphosphate hydrolase protein); A0A136IY17 (Uncharacterized protein); A0A136IYB2 (P-loop containing nucleoside triphosphate hydrolase protein); A0A136J3N9 (Rhomboid domain-containing protein); A0A136J423 (Uncharacterized protein); A0A136J4U7 (Lon protease homolog); PIM1 (Lon protease homolog, mitochondrial); A0A136J695 (Peptidase family M41-domain-containing protein); A0A136J6P3 (ATP-dependent Clp protease proteolytic subunit); A0A136J7V8 (P-loop containing nucleoside triphosphate hydrolase protein); A0A136JH39 (PHB domain-containing protein); A0A136JJM7 (Flotillin domain-containing protein); A0A136JJQ0 (Cell division protease ftsH) -> Mixed, incl. Mitochondrial calcium ion transport, and ATP-dependent peptidase activity
A0A136IMB5 (Prohibitin); A0A136ISI5 (Prohibitin); A0A136ITX3 (SPFH domain/Band 7 family protein); A0A136J423 (Uncharacterized protein); A0A136J695 (Peptidase family M41-domain-containing protein); A0A136JJQ0 (Cell division protease ftsH) -> Mitochondrial calcium ion transport
A0A136IXE6 (P-loop containing nucleoside triphosphate hydrolase protein); A0A136IY17 (Uncharacterized protein); A0A136J4U7 (Lon protease homolog); PIM1 (Lon protease homolog, mitochondrial); A0A136J6P3 (ATP-dependent Clp protease proteolytic subunit) -> ATP-dependent peptidase activity, and Protein refolding
A0A136IM08 (Sulfhydryl oxidase); A0A136IN20 (COX assembly mitochondrial protein); A0A136IPL0 (Protoheme IX farnesyltransferase, mitochondrial); A0A136IWF4 (Uncharacterized protein); A0A136IXJ5 (Armadillo-type protein); A0A136IXT6 (Cytochrome oxidase assembly protein-domain-containing protein); A0A136J2F5 (Uncharacterized protein); A0A136J4K1 (Cytochrome c oxidase assembly protein); A0A136J963 (Uncharacterized protein); A0A136J9H3 (SURF1-like protein); A0A136J9V6 (Putative cytochrome c oxidase assembly protein); A0A136JA05 (Uncharacterized protein); A0A136JA89 (SCO1/SenC-domain-containing protein); A0A136JAX0 (Armadillo-type protein); A0A136JF49 (Cytochrome C oxidase copper chaperone-domain-containing protein); A0A136JFH9 (COX assembly mitochondrial protein); A0A136JJ05 (Cytochrome c oxidase assembly protein CtaG/Cox11-domain-containing pro); A0A136JJG6 (Uncharacterized protein); A0A136JJG8 (Uncharacterized protein) -> Mixed, incl. Respiratory chain complex IV assembly, and Pumilio, RNA binding domain
A0A136IPL0 (Protoheme IX farnesyltransferase, mitochondrial); A0A136IXT6 (Cytochrome oxidase assembly protein-domain-containing protein); A0A136J4K1 (Cytochrome c oxidase assembly protein); A0A136J9H3 (SURF1-like protein); A0A136J9V6 (Putative cytochrome c oxidase assembly protein); A0A136JA89 (SCO1/SenC-domain-containing protein); A0A136JAX0 (Armadillo-type protein); A0A136JF49 (Cytochrome C oxidase copper chaperone-domain-containing protein); A0A136JJ05 (Cytochrome c oxidase assembly protein CtaG/Cox11-domain-containing pro); A0A136JJG6 (Uncharacterized protein) -> Respiratory chain complex IV assembly, and Heme a metabolic process
A0A136IPL0 (Protoheme IX farnesyltransferase, mitochondrial); A0A136IXT6 (Cytochrome oxidase assembly protein-domain-containing protein); A0A136J9H3 (SURF1-like protein); A0A136JJ05 (Cytochrome c oxidase assembly protein CtaG/Cox11-domain-containing pro); A0A136JJG6 (Uncharacterized protein) -> Mixed, incl. Surfeit locus 1/4, and Heme a metabolic process
A0A136IM08 (Sulfhydryl oxidase); A0A136IN20 (COX assembly mitochondrial protein); A0A136IWF4 (Uncharacterized protein); A0A136J963 (Uncharacterized protein); A0A136JA05 (Uncharacterized protein) -> Mixed, incl. Erv1 / Alr family, and Cytochrome c oxidase biogenesis protein Cmc1 like
A0A136IZY4 (Uncharacterized protein); A0A136JA33 (Uncharacterized protein); A0A136JDV0 (ATP11 protein-domain-containing protein); A0A136JF77 (ATP10 protein-domain-containing protein); A0A136JK98 (Mitochondrial inner membrane protease ATP23) -> Proton-transporting ATP synthase complex assembly
A0A136ILY0 (Mitochondrial carrier domain-containing protein); A0A136IS28 (Eukaryotic porin/Tom40); A0A136IV94 (Mitochondrial carrier domain-containing protein); A0A136IWH7 (Mitochondrial carrier domain-containing protein); A0A136IYV8 (Mitochondrial carrier domain-containing protein); A0A136IZ72 (Uncharacterized protein); A0A136J1X1 (Uncharacterized protein); A0A136J209 (Kelch repeat protein); A0A136J2X9 (Mitochondrial phosphate carrier protein); A0A136J595 (P-loop containing nucleoside triphosphate hydrolase protein); A0A136J5C2 (Uncharacterized protein); A0A136J6S0 (Mitochondrial carrier domain-containing protein); A0A136J6U3 (Uncharacterized protein); A0A136JBL5 (BZIP domain-containing protein); A0A136JFK6 (TspO/MBR family-domain-containing protein); A0A136JGD4 (Peptidyl-prolyl cis-trans isomerase); A0A136JIU9 (Uncharacterized protein); A0A136JJ55 (ADP,ATP carrier protein) -> Mixed, incl. Citrate transmembrane transporter activity, and Kelch-type beta propeller
A0A136IWH7 (Mitochondrial carrier domain-containing protein); A0A136IYV8 (Mitochondrial carrier domain-containing protein); A0A136IZ72 (Uncharacterized protein); A0A136J5C2 (Uncharacterized protein); A0A136J6U3 (Uncharacterized protein); A0A136JIU9 (Uncharacterized protein) -> Mixed, incl. Citrate transmembrane transporter activity, and Galactose oxidase, central domain
A0A136IHX8 (Uncharacterized protein); A0A136IID6 (Uncharacterized protein); A0A136IIU8 (BZIP domain-containing protein); A0A136IJ36 (Fungal-specific transcription factor domain-domain-containing protein); A0A136IKQ5 (Uncharacterized protein); A0A136IKV2 (BZIP domain-containing protein); A0A136IM63 (Uncharacterized protein); A0A136INH2 (Fungal-specific transcription factor domain-domain-containing protein); A0A136IRJ7 (Fatty acid desaturase-domain-containing protein); A0A136IU38 (Very-long-chain 3-oxoacyl-CoA reductase); A0A136IUJ5 (Methyltransferase domain-domain-containing protein); A0A136IVV2 (HET domain-containing protein); A0A136IXN8 (APH domain-containing protein); A0A136J072 (Uncharacterized protein); A0A136J0G3 (Fatty acid desaturase-domain-containing protein); A0A136J1R9 (BZIP domain-containing protein); A0A136J1T5 (Very-long-chain (3R)-3-hydroxyacyl-CoA dehydratase); A0A136J545 (Acyl-CoA desaturase); A0A136J6Z5 (Elongation of fatty acids protein); A0A136J898 (Uncharacterized protein); A0A136J8U9 (Uncharacterized protein); A0A136J8Y3 (Uncharacterized protein); A0A136JAG2 (BZIP domain-containing protein); A0A136JAN6 (Elongation of fatty acids protein); A0A136JAR5 (Uncharacterized protein); A0A136JC37 (Very-long-chain (3R)-3-hydroxyacyl-CoA dehydratase); A0A136JCJ0 (Uncharacterized protein); A0A136JCR1 (Uncharacterized protein); A0A136JHH2 (Short chain dehydrogenase); A0A136JHX0 (Transcription factor PAP1-domain-containing protein); A0A136JIN3 (Uncharacterized protein); A0A136JIN9 (DUF1992 domain-containing protein); A0A136JJ51 (3-oxo-5-alpha-steroid 4-dehydrogenase-domain-containing protein); A0A136JJJ9 (Uncharacterized protein) -> Synthesis of very long-chain fatty acyl-CoAs, and Fatty acid desaturase
A0A136IS28 (Eukaryotic porin/Tom40); A0A136J2X9 (Mitochondrial phosphate carrier protein); A0A136J595 (P-loop containing nucleoside triphosphate hydrolase protein); A0A136JGD4 (Peptidyl-prolyl cis-trans isomerase); A0A136JJ55 (ADP,ATP carrier protein) -> Mixed, incl. Porin activity, and ATP:ADP antiporter activity
A0A136III6 (Uncharacterized protein); A0A136IIK0 (Uncharacterized protein); A0A136IJ07 (Uncharacterized protein); A0A136IJ71 (Uncharacterized protein); A0A136IJA1 (Uncharacterized protein); A0A136IM91 (Uncharacterized protein); A0A136IRN5 (PRELI-like family-domain-containing protein); A0A136IRY1 (PRELI-like family-domain-containing protein); A0A136IS25 (Uncharacterized protein); A0A136ISP1 (Uncharacterized protein); A0A136IT68 (Uncharacterized protein); A0A136IUQ0 (Late endosomal/lysosomal adaptor and MAPK and MTOR activator-domain-co); A0A136IVG4 (Mitochondrial distribution and morphology protein 10); A0A136IVI8 (Mitochondrial distribution and morphology protein 10); A0A136IVJ2 (Uncharacterized protein); A0A136IVJ5 (Uncharacterized protein); A0A136IVL1 (Zinc/iron permease); A0A136IXD3 (Lipase_3 domain-containing protein); A0A136IY06 (Peptide hydrolase); A0A136IYE9 (Uncharacterized protein); A0A136IZ37 (Mitochondrial distribution/morphology family 35/apoptosis); A0A136J146 (Uncharacterized protein); A0A136J1J4 (Uncharacterized protein); A0A136J2D3 (Peptide hydrolase); A0A136J2E7 (Uncharacterized protein); MMM1 (Maintenance of mitochondrial morphology protein 1); A0A136JFQ8 (Mitochondrial distribution and morphology protein family 31/32); A0A136JIQ7 (Uncharacterized protein); A0A136JIS0 (Putative peptidase family-domain-containing protein); A0A136JIW4 (Beta-lactamase superfamily domain-domain-containing protein); A0A136JIY3 (Uncharacterized protein); MDM34 (Mitochondrial distribution and morphology protein 34) -> Mixed, incl. ERMES complex, and Phosphatidic acid transfer activity
A0A136III6 (Uncharacterized protein); A0A136IIK0 (Uncharacterized protein); A0A136IJ07 (Uncharacterized protein); A0A136IJ71 (Uncharacterized protein); A0A136IJA1 (Uncharacterized protein); A0A136IRN5 (PRELI-like family-domain-containing protein); A0A136IRY1 (PRELI-like family-domain-containing protein); A0A136IS25 (Uncharacterized protein); A0A136ISP1 (Uncharacterized protein); A0A136IT68 (Uncharacterized protein); A0A136IVG4 (Mitochondrial distribution and morphology protein 10); A0A136IVI8 (Mitochondrial distribution and morphology protein 10); A0A136IVJ2 (Uncharacterized protein); A0A136IVJ5 (Uncharacterized protein); A0A136IVL1 (Zinc/iron permease); A0A136IXD3 (Lipase_3 domain-containing protein); A0A136IYE9 (Uncharacterized protein); A0A136IZ37 (Mitochondrial distribution/morphology family 35/apoptosis); A0A136J146 (Uncharacterized protein); A0A136J1J4 (Uncharacterized protein); A0A136J2E7 (Uncharacterized protein); MMM1 (Maintenance of mitochondrial morphology protein 1); A0A136JFQ8 (Mitochondrial distribution and morphology protein family 31/32); A0A136JIQ7 (Uncharacterized protein); A0A136JIS0 (Putative peptidase family-domain-containing protein); A0A136JIW4 (Beta-lactamase superfamily domain-domain-containing protein); MDM34 (Mitochondrial distribution and morphology protein 34) -> Mixed, incl. ERMES complex, and Phosphatidic acid transfer activity
